Organism: Mycobacterium shinjukuense. Proteins placed by automatic annotation (unreviewed entries).

Member: dTDP-4-dehydrorhamnose 3,5-epimerase (EC 5.1.3.13). Genes: rmlC (MSHI_26900, A0A7I7MRC6)
  dTDP-4-dehydro-6-deoxy-alpha-D-glucose = dTDP-4-dehydro-beta-L-rhamnose [RHEA:16969]
Other members. Genes: rmlD (MSHI_24970, A0A7I7MQT9)

Pathway: dTDP-L-rhamnose biosynthesis (carbohydrate biosynthesis) in Mycobacterium shinjukuense.
